Pathway: Vitamin B6 metabolism - Streptomyces parvus
KEGG pathway spaz00750
Organism: Streptomyces parvus (Prokaryotes > Bacteria > Actinomycetota > Streptomyces)
Projected from a reference pathway through KEGG orthologs, so not all of it need apply to this organism.
Only part of this genome's gene assignments is listed here.
Class: Metabolism > Metabolism of cofactors and vitamins

Reactions:
* D-Ribose 5-phosphate + D-Glyceraldehyde 3-phosphate + L-Glutamine => Pyridoxal phosphate. D-Ribose 5-phosphate + D-Glyceraldehyde 3-phosphate + L-Glutamine <=> Pyridoxal phosphate + L-Glutamate + 3 H2O + Orthophosphate (R10089, EC 4.3.3.6). Catalysed by pyridoxal 5'-phosphate synthase pdxS subunit: pdxS (ABXI76_31335); pyridoxal 5'-phosphate synthase pdxT subunit: pdxT (ABXI76_31340).
* O-Phospho-4-hydroxy-L-threonine => 4-Hydroxy-L-threonine. O-Phospho-4-hydroxy-L-threonine + H2O <=> 4-Hydroxy-L-threonine + Orthophosphate (R05086, EC 4.2.3.1). Catalysed by threonine synthase: ABXI76_12175, thrC (ABXI76_16115).

Modules complete in this genome:
* Pyridoxal phosphate biosynthesis, R5P + glyceraldehyde-3P + glutamine => pyridoxal-P (M00916)
